Pentose and glucuronate interconversions - Arcobacter cloacae
KEGG pathway aclo00040
Organism: Arcobacter cloacae (Prokaryotes > Bacteria > Campylobacterota > Arcobacter)
The steps and any description are KEGG's general ones. This genome's genes are matched to them by orthology.
Class: Metabolism > Carbohydrate metabolism

Reactions:
D-Glucose 1-phosphate => UDP-glucose. UTP + D-Glucose 1-phosphate <=> Diphosphate + UDP-glucose (R00289, EC 2.7.7.9). Catalysed by UTP--glucose-1-phosphate uridylyltransferase: galU (ACLO_0924).
D-Ribulose 5-phosphate <=> D-Xylulose 5-phosphate (R01529, EC 5.1.3.1). Catalysed by ribulose-phosphate 3-epimerase: rpe (ACLO_0950).
D-Ribulose 1-phosphate <=> Glycerone phosphate + Glycolaldehyde (R12696, EC 4.1.2.17). Catalysed by L-fuculose-phosphate aldolase: ACLO_1457.
